MapMan bin: RNA processing > organelle machineries > RNA modification > tRNA thiolation > MnmA pathway > tRNA thiouridylase
Species: Galdieria sulphuraria
Database: MapMan bin assignment (Mercator4 X4, Ensembl Plants 39)
Identifier: 16.10.4.1.1.1
Parent bin: RNA processing > organelle machineries > RNA modification > tRNA thiolation > MnmA pathway

Genes assigned to this bin (1):
- Gasu_55970 (tRNA (5-methylaminomethyl-2-thiouridylate)-methyltransferase)
